S-adenosylmethioninamine biosynthesis in Bacillus safensis

Class: Amine and polyamine biosynthesis. Proteins placed by automatic annotation (unreviewed entries).

Sub-pathway: S-adenosylmethioninamine from S-adenosyl-L-methionine
Step 1 of 1: adenosylmethionine decarboxylase (EC 4.1.1.50). Genes: speH (FX981_02742, A0A0M2EAW5)
  S-adenosyl-L-methionine + H(+) = S-adenosyl 3-(methylsulfanyl)propylamine + CO2 [RHEA:15981]
